Pathway: C5-Branched dibasic acid metabolism - Brevibacillus composti
KEGG pathway bcop00660
Organism: Brevibacillus composti (Prokaryotes > Bacteria > Bacilli > Brevibacillus)
Genes are placed on KEGG's reference pathway by orthology. The organism may not use every step.
Class: Metabolism > Carbohydrate metabolism

[Isoleucine biosynthesis, pyruvate => 2-oxobutanoate (module M00535, partly present)]
1. Pyruvate => (R)-2-Methylmalate. Reaction R07399. No gene is listed for this step.
2. (R)-2-Methylmalate <=> 2-Methylmaleate. (R)-2-Methylmalate <=> 2-Methylmaleate + H2O (R03896, EC 4.2.1.35). Catalysed by 3-isopropylmalate/(R)-2-methylmalate dehydratase large subunit: leuC (JD108_11190); 3-isopropylmalate/(R)-2-methylmalate dehydratase small subunit: leuD (JD108_11185).
3. 2-Methylmaleate <=> D-erythro-3-Methylmalate. 2-Methylmaleate + H2O <=> D-erythro-3-Methylmalate (R03898, EC 4.2.1.35). Catalysed by 3-isopropylmalate/(R)-2-methylmalate dehydratase large subunit: leuC; 3-isopropylmalate/(R)-2-methylmalate dehydratase small subunit: leuD.
4. D-erythro-3-Methylmalate <=> 2-Oxobutanoate. 2-Oxobutanoate + CO2 + NADH + H+ <=> D-erythro-3-Methylmalate + NAD+ (R00994, EC 1.1.1.85). Catalysed by 3-isopropylmalate dehydrogenase: leuB (JD108_16295).

[Further reactions]
- Pyruvate => (S)-2-Acetolactate. (S)-2-Acetolactate + CO2 <=> 2 Pyruvate (R00226, EC 2.2.1.6). Catalysed by acetolactate synthase I/II/III large subunit: ilvB (JD108_16315), ilvB (JD108_19420); acetolactate synthase I/III small subunit: ilvN (JD108_16310), ilvN (JD108_19415).
- Itaconate <=> Itaconyl-CoA. ATP + Itaconate + CoA <=> ADP + Orthophosphate + Itaconyl-CoA (R02404, EC 6.2.1.5). Catalysed by succinyl-CoA synthetase alpha subunit: JD108_17215, sucD (JD108_09765); succinyl-CoA synthetase beta subunit: JD108_17220, sucC (JD108_09760).
- (3S)-Citramalyl-CoA <=> Itaconyl-CoA. (3S)-Citramalyl-CoA <=> Itaconyl-CoA + H2O (R02491, EC 4.2.1.56). Catalysed by itaconyl-CoA hydratase: JD108_17245.
